Organism: Nicotiana sylvestris
Source: PlantRegMap

Genes with the motif in their promoter (463):
LOC104212659, LOC104211226, LOC104240645, LOC104222118, LOC104243520, LOC104240866, LOC104233345, LOC104224043, LOC104241678, LOC104241316, LOC104214221, LOC104239418, LOC104248063, LOC104239524, LOC104215428, LOC104227801, LOC104210410, LOC104224411, LOC104245629, LOC104222053, LOC104246125, LOC104237973, LOC104244943, LOC104213294, LOC104245703,
LOC104237454, LOC104247164, LOC104216616, LOC104229760, LOC104250050, LOC104237179, LOC104239154, LOC104232946, LOC104238652, LOC104221922, LOC104244164, LOC104222426, LOC104224770, LOC104229289, LOC104233399, LOC104237072, LOC104243177, LOC104231980, LOC104211881, LOC104228906, LOC104224728, LOC104226240, LOC104245738, LOC104223271, LOC104223836,
LOC104228700, LOC104214850, LOC104224263, LOC104237100, LOC104245626, LOC104232082, LOC104220593, LOC104240003, LOC104247284, LOC104215136, LOC104241804, LOC104224485, LOC104225833, LOC104221441, LOC104241201, LOC104210047, LOC104210848, LOC104236342, LOC104232160, LOC104227293, LOC104216623, LOC104216003, LOC104231872, LOC104214771, LOC104230957,
LOC104248095, LOC104216333, LOC104243878, LOC104224622, LOC104222778, LOC104220172, LOC104241111, LOC104225300, LOC104233416, LOC104243433, LOC104212098, LOC104220348, LOC104249792, LOC104221781, LOC104239914, LOC104234969, LOC104220438, LOC104219111, LOC104220452, LOC104228361, LOC104227302, LOC104230269, LOC104220081, LOC104222012, LOC104221837,
LOC104218275, LOC104220430, LOC104233667, LOC104237460, LOC104221351, LOC104227656, LOC104237982, LOC104244194, LOC104230373, LOC104241889, LOC104239795, LOC104247098, LOC104216951, LOC104222690, LOC104225256, LOC104241443, LOC104219772, LOC104211798, LOC104224270, LOC104238151, LOC104237931, LOC104249833, LOC104229869, LOC104231847, LOC104237611,
LOC104239988, LOC104210323, LOC104219904, LOC104217419, LOC104221893, LOC104237789, LOC104220515, LOC104235456, LOC104232220, LOC104242205, LOC104237350, LOC104222960, LOC104236465, LOC104215334, LOC104241943, LOC104232045, LOC104230972, LOC104237924, LOC104248257, LOC104247214, LOC104214109, LOC104238700, LOC104222616, LOC104249832, LOC104234955,
LOC104224729, LOC104228722, LOC104224565, LOC104241784, LOC104230081, LOC104213214, LOC104240301, LOC104215526, TRNAL-CAA, LOC104241516, LOC104210225, LOC104248393, LOC104237524, LOC104216950, LOC104222698, LOC104249901, LOC104250199, LOC104229127, LOC104210918, LOC104240034, LOC104214888, LOC104223488, LOC104243999, LOC104235168, LOC104218600,
LOC104241214, LOC104219673, LOC104213186, LOC104222693, LOC104222927, LOC104218794, LOC104227125, LOC104240381, LOC104233369, LOC104220498, LOC104246215, LOC104210536, LOC104248636, LOC104235980, LOC104227695, LOC104235423, LOC104226136, LOC104230873, LOC104235378, LOC104234221, LOC104222169, LOC104211122, LOC104225368, LOC104213453, LOC104213210,
LOC104226909, LOC104218588, LOC104220199, LOC104212127, LOC104216060, LOC104227781, LOC104219277, LOC104246154, LOC104218544, LOC104238013, LOC104249200, LOC104241033, LOC104223252, LOC104232460, LOC104232831, LOC104236629, LOC104247095, LOC104245040, LOC104219305, LOC104218939, LOC104219529, LOC104244278, LOC104233392, LOC104233873, LOC104217014,
LOC104244118, LOC104236219, LOC104223039, LOC104228901, LOC104211680, LOC104219073, LOC104235108, LOC104224210, LOC104222775, LOC104222704, LOC104235067, LOC104230746, LOC104213569, LOC104228482, LOC104245901, LOC104215797, LOC104228896, LOC104250066, LOC104211109, LOC104215167, LOC104229365, LOC104238281, LOC104224248, LOC104211463, LOC104248752,
LOC104236042, LOC104213370, LOC104227553, LOC104249171, LOC104236285, LOC104248915, LOC104225308, LOC104243855, LOC104230722, LOC104213329, LOC104236741, LOC104211676, LOC104221661, LOC104212174, LOC104241693, LOC104227259, LOC104225762, LOC104225850, LOC104220769, LOC104236156, LOC104231396, LOC104229385, LOC104228857, LOC104240279, LOC104244212,
LOC104244248, LOC104228950, LOC104238056, LOC104210743, LOC104212065, LOC104213440, LOC104243183, LOC104242088, LOC104226674, LOC104247122, LOC104245077, LOC104249742, LOC104248498, LOC104237354, LOC104227192, LOC104224271, LOC104215710, LOC104212464, LOC104238282, LOC104235919, LOC104211271, LOC104248496, LOC104223288, LOC104222736, LOC104223057,
LOC104239689, LOC104222846, LOC104228742, LOC104224307, LOC104215262, LOC104249040, LOC104229603, LOC104222878, LOC104223866, LOC104232656, LOC104222257, LOC104233698, LOC104237355, LOC104246017, LOC104247165, LOC104219565, TRNAN-GUU, LOC104225928, LOC104211209, LOC104212228, LOC104219449, LOC104217929, LOC104234195, LOC104231414, LOC104237450,
LOC104226316, LOC104215819, LOC104225357, LOC104221375, LOC104221455, LOC104233912, LOC104246610, LOC104241280, LOC104211355, LOC104211339, LOC104219823, LOC104239252, LOC104236536, LOC104239556, LOC104245265, LOC104246043, TRNAE-CUC, LOC104215250, LOC104238739, LOC104230177, LOC104241067, LOC104249114, LOC104223744, LOC104214529, LOC104234709,
LOC104210813, LOC104240965, LOC104222631, LOC104214523, LOC104221338, LOC104226652, LOC104211836, LOC104242845, LOC104230693, LOC104229952, LOC104221010, LOC104246315, LOC104224885, LOC104228620, LOC104234520, LOC104243418, LOC104220623, LOC104233774, LOC104234752, LOC104229450, LOC104217843, LOC104213735, LOC104222033, LOC104242306, LOC104246795,
LOC104248659, LOC104240661, LOC104212376, LOC104248750, LOC104228961, LOC104221546, LOC104217656, LOC104219570, LOC104218557, LOC104225339, LOC104231411, TRNAK-UUU, LOC104224269, LOC104233925, LOC104216396, LOC104240268, TRNAQ-CUG, LOC104241470, LOC104224684, LOC104232850, LOC104246145, LOC104241601, LOC104230379, LOC104218169, LOC104227147,
LOC104215537, LOC104222176, LOC104211406, LOC104214919, LOC104214074, LOC104243155, LOC104248270, LOC104236366, LOC104232885, LOC104239991, LOC104228124, LOC104224254, LOC104248958, LOC104214365, LOC104243030, LOC104237976, LOC104230753, LOC104213984, LOC104217092, LOC104216379, LOC104237959, LOC104234163, LOC104217724, LOC104234179, LOC104216698,
LOC104211640, LOC104237212, LOC104243247, LOC104240990, LOC104216939, LOC104249146, LOC104233911, LOC104239624, LOC104218985, LOC104233770, LOC104237536, LOC104224389, LOC104233622, LOC104247749, LOC104238423, LOC104232936, LOC104226639, LOC104223454, LOC104230237, LOC104226175, LOC104212636, LOC104216064, LOC104233487, LOC104248314, LOC104213893,
LOC104227939, LOC104243256, LOC104238192, LOC104236882, LOC104222182, LOC104248644, LOC104225782, LOC104245739, LOC104215743, LOC104220344, LOC104213617, LOC104233936, LOC104210810

Regulon: LOC104236596 targets
